Phospholipid metabolism in Bacillus solimangrovi

Class: Lipid metabolism. Proteins placed by automatic annotation (unreviewed entries).

Member: acyl phosphate:glycerol-3-phosphate acyltransferase (EC 2.3.1.275). Genes: plsY (BFG57_07045, A0A1E5LAN4), plsY (BFG57_07835, A0A1E5LK21)
  an acyl phosphate + sn-glycerol 3-phosphate = a 1-acyl-sn-glycero-3-phosphate + phosphate [RHEA:34075]
Member: phosphate acyltransferase (EC 2.3.1.274). Genes: plsX (BFG57_06310, A0A1E5LAW6)
  a fatty acyl-[ACP] + phosphate = an acyl phosphate + holo-[ACP] [RHEA:42292]
